Glycerophospholipid metabolism in Aeromonas bestiarum (part 2 of 2)
Subsystem of Aeromonas_bestiarum_S11_bc11_testmultiplegenomes (TheMEMOLab/SalmonMicrobialGenomeAtlas_SMGA), a genome-scale metabolic model of Aeromonas bestiarum. It holds 152 reactions and 28 genes.

81. isotetradecanoyl-Phosphatidylglycerophosphate phosphohydrolase
   H2O + Phosphatidylglycerophosphate (12-methyltridecanoyl, iso-C14) -> Phosphatidylglycerol (12-methyltridecanoyl, iso-C14) + phosphate  (cytosol)
   Genes: Aeromonas_bestiarum_S11_bc11__testmultiplegenomes.RAST.CDS.3873 or Aeromonas_bestiarum_S11_bc11__testmultiplegenomes.RAST.CDS.2060

82. isopentadecanoyl-CDPdiacylglycerolsn-glycerol-3-phosphate 3-phosphatidyltransferase
   CDP-1,2-diisopentadecanoylglycerol (13-methyl-tetradecanoyl, iso-C15) + Glycerol 3-phosphate -> CMP + H+ + Phosphatidylglycerophosphate (13-methyltetradecanoyl, iso-C15)  (cytosol)
   Genes: Aeromonas_bestiarum_S11_bc11__testmultiplegenomes.RAST.CDS.1959

83. isopentadecanoyl-Phosphatidylglycerophosphate phosphohydrolase
   H2O + Phosphatidylglycerophosphate (13-methyltetradecanoyl, iso-C15) -> Phosphatidylglycerol (13-methyltetradecanoyl, iso-C15) + phosphate  (cytosol)
   Genes: Aeromonas_bestiarum_S11_bc11__testmultiplegenomes.RAST.CDS.3873 or Aeromonas_bestiarum_S11_bc11__testmultiplegenomes.RAST.CDS.2060

84. isohexadecanoyl-CDPdiacylglycerolsn-glycerol-3-phosphate 3-phosphatidyltransferase
   CDP-1,2-diisohexadecanoylglycerol (14-methyl-pentadecanoyl, iso-C16) + Glycerol 3-phosphate -> CMP + H+ + Phosphatidylglycerophosphate (14-methylpentadecanoyl, iso-C16)  (cytosol)
   Genes: Aeromonas_bestiarum_S11_bc11__testmultiplegenomes.RAST.CDS.1959

85. isohexadecanoyl-Phosphatidylglycerophosphate phosphohydrolase
   H2O + Phosphatidylglycerophosphate (14-methylpentadecanoyl, iso-C16) -> Phosphatidylglycerol (14-methylpentadecanoyl, iso-C16) + phosphate  (cytosol)
   Genes: Aeromonas_bestiarum_S11_bc11__testmultiplegenomes.RAST.CDS.3873 or Aeromonas_bestiarum_S11_bc11__testmultiplegenomes.RAST.CDS.2060

86. isoheptadecanoyl-CDPdiacylglycerolsn-glycerol-3-phosphate 3-phosphatidyltransferase
   CDP-1,2-diisoheptadecanoylglycerol (15-methyl-hexadecanoyl, iso-C17) + Glycerol 3-phosphate -> CMP + H+ + Phosphatidylglycerophosphate (15-methyl-hexadecanoyl, iso-C17)  (cytosol)
   Genes: Aeromonas_bestiarum_S11_bc11__testmultiplegenomes.RAST.CDS.1959

87. isoheptadecanoyl-Phosphatidylglycerophosphate phosphohydrolase
   H2O + Phosphatidylglycerophosphate (15-methyl-hexadecanoyl, iso-C17) -> Phosphatidylglycerol (15-methyl-hexadecanoyl, iso-C17) + phosphate  (cytosol)
   Genes: Aeromonas_bestiarum_S11_bc11__testmultiplegenomes.RAST.CDS.3873 or Aeromonas_bestiarum_S11_bc11__testmultiplegenomes.RAST.CDS.2060

88. Phosphatidylserine syntase (n-C18:0), EC 2.7.8.8
   CDP-1,2-dioctadecanoylglycerol + L-serine -> CMP + H+ + phosphatidylserine (dioctadecanoyl, n-C18:0)  (cytosol)
   Genes: Aeromonas_bestiarum_S11_bc11__testmultiplegenomes.RAST.CDS.162

89. Phosphatidylserine decarboxylase (n-C18:0), EC 4.1.1.65
   H+ + phosphatidylserine (dioctadecanoyl, n-C18:0) -> CO2 + phosphatidylethanolamine (dioctadecanoyl, n-C18:0)  (cytosol)
   Genes: Aeromonas_bestiarum_S11_bc11__testmultiplegenomes.RAST.CDS.610 or Aeromonas_bestiarum_S11_bc11__testmultiplegenomes.RAST.CDS.3994

90. diacylglycerol kinase (n-C18:1)
   1,2-Diacyl-sn-glycerol (dioctadec-11-enoyl, n-C18:1) + ATP -> ADP + H+ + 1,2-dioctadec-11-enoyl-sn-glycerol 3-phosphate  (cytosol)
   Genes: Aeromonas_bestiarum_S11_bc11__testmultiplegenomes.RAST.CDS.2002

91. Glycerophosphodiester Phosphodiesterase (Glycerophosphocholine), EC 3.1.4.2, 3.1.4.46
   sn-Glycero-3-phosphocholine + H2O -> Choline + Glycerol 3-phosphate + H+  (cytosol)
   Genes: Aeromonas_bestiarum_S11_bc11__testmultiplegenomes.RAST.CDS.1493

92. Glycerophosphodiester phosphodiesterase (Glycerophosphoserine), EC 3.1.4.46
   Glycerophosphoserine + H2O -> Glycerol 3-phosphate + H+ + L-serine  (cytosol)
   Genes: Aeromonas_bestiarum_S11_bc11__testmultiplegenomes.RAST.CDS.1493

93. anteisopentadecanoyl-CDPdiacylglycerol-serine O-phosphatidyltransferase
   CDP-1,2-dianteisopentadecanoylglycerol (12-methyl-tetradecanoyl, anteiso-C15) + L-serine -> CMP + H+ + Phosphatidylserine (12-methyl-tetradecanoyl, anteiso-C15)  (cytosol)
   Genes: Aeromonas_bestiarum_S11_bc11__testmultiplegenomes.RAST.CDS.162

94. anteisopentadecanoyl-phosphatidylserine decarboxylase
   H+ + Phosphatidylserine (12-methyl-tetradecanoyl, anteiso-C15) -> CO2 + Phosphatidylethanolamine (12-methyl-tetradecanoyl, anteiso-C15)  (cytosol)
   Genes: Aeromonas_bestiarum_S11_bc11__testmultiplegenomes.RAST.CDS.3994 or Aeromonas_bestiarum_S11_bc11__testmultiplegenomes.RAST.CDS.610

95. anteisoheptadecanoyl-CDPdiacylglycerol-serine O-phosphatidyltransferase
   CDP-1,2-dianteisoheptadecanoylglycerol (14-methyl-hexadecanoyl, anteiso-C17) + L-serine -> CMP + H+ + Phosphatidylserine (14-methyl-hexadecanoyl, anteiso-C17)  (cytosol)
   Genes: Aeromonas_bestiarum_S11_bc11__testmultiplegenomes.RAST.CDS.162

96. anteisoheptadecanoyl-phosphatidylserine decarboxylase
   H+ + Phosphatidylserine (14-methyl-hexadecanoyl, anteiso-C17) -> CO2 + Phosphatidylethanolamine (14-methyl-hexadecanoyl, anteiso-C17)  (cytosol)
   Genes: Aeromonas_bestiarum_S11_bc11__testmultiplegenomes.RAST.CDS.3994 or Aeromonas_bestiarum_S11_bc11__testmultiplegenomes.RAST.CDS.610

97. isotetradecanoyl-CDPdiacylglycerol-serine O-phosphatidyltransferase
   CDP-1,2-diisotetradecanoylglycerol (12-methyl-tridecanoyl, iso-C14) + L-serine -> CMP + H+ + Phosphatidylserine (12-methyl-tridecanoyl, iso-C14)  (cytosol)
   Genes: Aeromonas_bestiarum_S11_bc11__testmultiplegenomes.RAST.CDS.162

98. isotetradecanoyl-phosphatidylserine decarboxylase
   H+ + Phosphatidylserine (12-methyl-tridecanoyl, iso-C14) -> CO2 + Phosphatidylethanolamine (12-methyl-tridecanoyl, iso-C14)  (cytosol)
   Genes: Aeromonas_bestiarum_S11_bc11__testmultiplegenomes.RAST.CDS.3994 or Aeromonas_bestiarum_S11_bc11__testmultiplegenomes.RAST.CDS.610

99. isopentadecanoyl-CDPdiacylglycerol-serine O-phosphatidyltransferase
   CDP-1,2-diisopentadecanoylglycerol (13-methyl-tetradecanoyl, iso-C15) + L-serine -> CMP + H+ + Phosphatidylserine (13-methyl-tetradecanoyl, iso-C15)  (cytosol)
   Genes: Aeromonas_bestiarum_S11_bc11__testmultiplegenomes.RAST.CDS.162

100. isopentadecanoyl-phosphatidylserine decarboxylase
   H+ + Phosphatidylserine (13-methyl-tetradecanoyl, iso-C15) -> CO2 + Phosphatidylethanolamine (13-methyl-tetradecanoyl, iso-C15)  (cytosol)
   Genes: Aeromonas_bestiarum_S11_bc11__testmultiplegenomes.RAST.CDS.610 or Aeromonas_bestiarum_S11_bc11__testmultiplegenomes.RAST.CDS.3994

101. isohexadecanoyl-CDPdiacylglycerol-serine O-phosphatidyltransferase
   CDP-1,2-diisohexadecanoylglycerol (14-methyl-pentadecanoyl, iso-C16) + L-serine -> CMP + H+ + Phosphatidylserine (14-methyl-pentadecanoyl, iso-C16)  (cytosol)
   Genes: Aeromonas_bestiarum_S11_bc11__testmultiplegenomes.RAST.CDS.162

102. isohexadecanoyl-phosphatidylserine decarboxylase
   H+ + Phosphatidylserine (14-methyl-pentadecanoyl, iso-C16) -> CO2 + Phosphatidylethanolamine (14-methyl-pentadecanoyl, iso-C16)  (cytosol)
   Genes: Aeromonas_bestiarum_S11_bc11__testmultiplegenomes.RAST.CDS.3994 or Aeromonas_bestiarum_S11_bc11__testmultiplegenomes.RAST.CDS.610

103. isoheptadecanoyl-CDPdiacylglycerol-serine O-phosphatidyltransferase
   CDP-1,2-diisoheptadecanoylglycerol (15-methyl-hexadecanoyl, iso-C17) + L-serine -> CMP + H+ + Phosphatidylserine (15-methyl-hexadecanoyl, iso-C17)  (cytosol)
   Genes: Aeromonas_bestiarum_S11_bc11__testmultiplegenomes.RAST.CDS.162

104. isoheptadecanoyl-phosphatidylserine decarboxylase
   H+ + Phosphatidylserine (15-methyl-hexadecanoyl, iso-C17) -> CO2 + Phosphatidylethanolamine (15-methyl-hexadecanoyl, iso-C17)  (cytosol)
   Genes: Aeromonas_bestiarum_S11_bc11__testmultiplegenomes.RAST.CDS.610 or Aeromonas_bestiarum_S11_bc11__testmultiplegenomes.RAST.CDS.3994

105. anteisoheptadecanoyl-Diacylglycerol kinase
   1,2-Dianteisoheptadecanoyl-sn-glycerol + ATP -> ADP + H+ + 1,2-dianteisoheptadecanoyl-sn-glycerol 3-phosphate (14-methyl-hexadecanoyl, anteiso-C17)  (cytosol)
   Genes: Aeromonas_bestiarum_S11_bc11__testmultiplegenomes.RAST.CDS.2002

106. anteisoheptadecanoyl-phosphatidate cytidylyltransferase
   CTP + H+ + 1,2-dianteisoheptadecanoyl-sn-glycerol 3-phosphate (14-methyl-hexadecanoyl, anteiso-C17) -> CDP-1,2-dianteisoheptadecanoylglycerol (14-methyl-hexadecanoyl, anteiso-C17) + Diphosphate  (cytosol)
   Genes: Aeromonas_bestiarum_S11_bc11__testmultiplegenomes.RAST.CDS.3684

107. anteisopentadecanoyl-Diacylglycerol kinase
   1,2-Dianteisopentadecanoyl-sn-glycerol + ATP -> ADP + H+ + 1,2-dianteisopentadecanoyl-sn-glycerol 3-phosphate (12-methyl-tetradecanoyl, anteiso-C15)  (cytosol)
   Genes: Aeromonas_bestiarum_S11_bc11__testmultiplegenomes.RAST.CDS.2002

108. anteisopentadecanoyl-phosphatidate cytidylyltransferase
   CTP + H+ + 1,2-dianteisopentadecanoyl-sn-glycerol 3-phosphate (12-methyl-tetradecanoyl, anteiso-C15) -> CDP-1,2-dianteisopentadecanoylglycerol (12-methyl-tetradecanoyl, anteiso-C15) + Diphosphate  (cytosol)
   Genes: Aeromonas_bestiarum_S11_bc11__testmultiplegenomes.RAST.CDS.3684

109. isoheptadecanoyl-Diacylglycerol kinase
   1,2-Diisoheptadecanoyl-sn-glycerol + ATP -> ADP + H+ + 1,2-diisoheptadecanoyl-sn-glycerol 3-phosphate (15-methyl-hexadecanoyl, iso-C17)  (cytosol)
   Genes: Aeromonas_bestiarum_S11_bc11__testmultiplegenomes.RAST.CDS.2002

110. isoheptadecanoyl-phosphatidate cytidylyltransferase
   CTP + H+ + 1,2-diisoheptadecanoyl-sn-glycerol 3-phosphate (15-methyl-hexadecanoyl, iso-C17) -> CDP-1,2-diisoheptadecanoylglycerol (15-methyl-hexadecanoyl, iso-C17) + Diphosphate  (cytosol)
   Genes: Aeromonas_bestiarum_S11_bc11__testmultiplegenomes.RAST.CDS.3684

111. isohexadecanoyl-Diacylglycerol kinase
   1,2-Diisohexadecanoyl-sn-glycerol + ATP -> ADP + H+ + 1,2-diisohexadecanoyl-sn-glycerol 3-phosphate (14-methyl-pentadecanoyl, iso-C16)  (cytosol)
   Genes: Aeromonas_bestiarum_S11_bc11__testmultiplegenomes.RAST.CDS.2002

112. isohexadecanoyl-phosphatidate cytidylyltransferase
   CTP + H+ + 1,2-diisohexadecanoyl-sn-glycerol 3-phosphate (14-methyl-pentadecanoyl, iso-C16) -> CDP-1,2-diisohexadecanoylglycerol (14-methyl-pentadecanoyl, iso-C16) + Diphosphate  (cytosol)
   Genes: Aeromonas_bestiarum_S11_bc11__testmultiplegenomes.RAST.CDS.3684

113. isopentadecanoyl-Diacylglycerol kinase
   1,2-Diisopentadecanoyl-sn-glycerol + ATP -> ADP + H+ + 1,2-diisopentadecanoyl-sn-glycerol 3-phosphate (13-methyl-tetradecanoyl, iso-C15)  (cytosol)
   Genes: Aeromonas_bestiarum_S11_bc11__testmultiplegenomes.RAST.CDS.2002

114. isopentadecanoyl-phosphatidate cytidylyltransferase
   CTP + H+ + 1,2-diisopentadecanoyl-sn-glycerol 3-phosphate (13-methyl-tetradecanoyl, iso-C15) -> CDP-1,2-diisopentadecanoylglycerol (13-methyl-tetradecanoyl, iso-C15) + Diphosphate  (cytosol)
   Genes: Aeromonas_bestiarum_S11_bc11__testmultiplegenomes.RAST.CDS.3684

115. isotetradecanoyl-Diacylglycerol kinase
   1,2-Diisotetradecanoyl-sn-glycerol + ATP -> ADP + H+ + 1,2-diisotetradecanoyl-sn-glycerol 3-phosphate (12-methyl-tridecanoyl, iso-C14)  (cytosol)
   Genes: Aeromonas_bestiarum_S11_bc11__testmultiplegenomes.RAST.CDS.2002

116. isotetradecanoyl-phosphatidate cytidylyltransferase
   CTP + H+ + 1,2-diisotetradecanoyl-sn-glycerol 3-phosphate (12-methyl-tridecanoyl, iso-C14) -> CDP-1,2-diisotetradecanoylglycerol (12-methyl-tridecanoyl, iso-C14) + Diphosphate  (cytosol)
   Genes: Aeromonas_bestiarum_S11_bc11__testmultiplegenomes.RAST.CDS.3684

117. Lysophospholipase L1 (2-acylglycerophosphoethanolamine, n-C12:0)
   1-Acyl-sn-glycero-3-phosphoethanolamine (n-C12:0) + H2O -> laurate + sn-Glycero-3-phosphoethanolamine + H+  (cytosol)
   Genes: Aeromonas_bestiarum_S11_bc11__testmultiplegenomes.RAST.CDS.2009 or Aeromonas_bestiarum_S11_bc11__testmultiplegenomes.RAST.CDS.451

118. Glycerophosphodiester phosphodiesterase (Glycerophosphoethanolamine), EC 3.1.4.2, 3.1.4.46
   sn-Glycero-3-phosphoethanolamine + H2O -> Ethanolamine + Glycerol 3-phosphate + H+  (cytosol)
   Genes: Aeromonas_bestiarum_S11_bc11__testmultiplegenomes.RAST.CDS.1493

119. Lysophospholipase L1 (2-acylglycerophosphoethanolamine, n-C14:0)
   1-Acyl-sn-glycero-3-phosphoethanolamine (n-C14:0) + H2O -> sn-Glycero-3-phosphoethanolamine + H+ + tetradecanoate (n-C14:0)  (cytosol)
   Genes: Aeromonas_bestiarum_S11_bc11__testmultiplegenomes.RAST.CDS.2009 or Aeromonas_bestiarum_S11_bc11__testmultiplegenomes.RAST.CDS.451

120. Lysophospholipase L1 (2-acylglycerophosphoethanolamine, n-C14:1)
   1-Acyl-sn-glycero-3-phosphoethanolamine (n-C14:1) + H2O -> sn-Glycero-3-phosphoethanolamine + H+ + tetradecenoate (n-C14:1)  (cytosol)
   Genes: Aeromonas_bestiarum_S11_bc11__testmultiplegenomes.RAST.CDS.2009 or Aeromonas_bestiarum_S11_bc11__testmultiplegenomes.RAST.CDS.451

121. Lysophospholipase L1 (2-acylglycerophosphoethanolamine, n-C16:0)
   1-Acyl-sn-glycero-3-phosphoethanolamine (n-C16:0) + H2O -> sn-Glycero-3-phosphoethanolamine + H+ + Hexadecanoate (n-C16:0)  (cytosol)
   Genes: Aeromonas_bestiarum_S11_bc11__testmultiplegenomes.RAST.CDS.2009 or Aeromonas_bestiarum_S11_bc11__testmultiplegenomes.RAST.CDS.451

122. Lysophospholipase L1 (2-acylglycerophosphoethanolamine, n-C16:1)
   1-Acyl-sn-glycero-3-phosphoethanolamine (n-C16:1) + H2O -> sn-Glycero-3-phosphoethanolamine + H+ + Hexadecenoate (n-C16:1)  (cytosol)
   Genes: Aeromonas_bestiarum_S11_bc11__testmultiplegenomes.RAST.CDS.2009 or Aeromonas_bestiarum_S11_bc11__testmultiplegenomes.RAST.CDS.451

123. Lysophospholipase L1 (2-acylglycerophosphoglycerol, n-C12:0)
   1-Acyl-sn-glycero-3-phosphoglycerol (n-C12:0) + H2O -> laurate + Glycerophosphoglycerol + H+  (cytosol)
   Genes: Aeromonas_bestiarum_S11_bc11__testmultiplegenomes.RAST.CDS.2009 or Aeromonas_bestiarum_S11_bc11__testmultiplegenomes.RAST.CDS.451

124. Glycerophosphodiester phosphodiesterase (Glycerophosphoglycerol), EC 3.1.4.46
   Glycerophosphoglycerol + H2O -> Glycerol 3-phosphate + Glycerol + H+  (cytosol)
   Genes: Aeromonas_bestiarum_S11_bc11__testmultiplegenomes.RAST.CDS.1493

125. Lysophospholipase L1 (2-acylglycerophosphoglycerol, n-C14:0)
   1-Acyl-sn-glycero-3-phosphoglycerol (n-C14:0) + H2O -> Glycerophosphoglycerol + H+ + tetradecanoate (n-C14:0)  (cytosol)
   Genes: Aeromonas_bestiarum_S11_bc11__testmultiplegenomes.RAST.CDS.2009 or Aeromonas_bestiarum_S11_bc11__testmultiplegenomes.RAST.CDS.451

126. Lysophospholipase L1 (2-acylglycerophosphoglycerol, n-C14:1)
   1-Acyl-sn-glycero-3-phosphoglycerol (n-C14:1) + H2O -> Glycerophosphoglycerol + H+ + tetradecenoate (n-C14:1)  (cytosol)
   Genes: Aeromonas_bestiarum_S11_bc11__testmultiplegenomes.RAST.CDS.2009 or Aeromonas_bestiarum_S11_bc11__testmultiplegenomes.RAST.CDS.451

127. Lysophospholipase L1 (2-acylglycerophosphoglycerol, n-C16:0)
   1-Acyl-sn-glycero-3-phosphoglycerol (n-C16:0) + H2O -> Glycerophosphoglycerol + H+ + Hexadecanoate (n-C16:0)  (cytosol)
   Genes: Aeromonas_bestiarum_S11_bc11__testmultiplegenomes.RAST.CDS.2009 or Aeromonas_bestiarum_S11_bc11__testmultiplegenomes.RAST.CDS.451

128. Lysophospholipase L1 (2-acylglycerophosphoglycerol, n-C16:1)
   1-Acyl-sn-glycero-3-phosphoglycerol (n-C16:1) + H2O -> Glycerophosphoglycerol + H+ + Hexadecenoate (n-C16:1)  (cytosol)
   Genes: Aeromonas_bestiarum_S11_bc11__testmultiplegenomes.RAST.CDS.2009 or Aeromonas_bestiarum_S11_bc11__testmultiplegenomes.RAST.CDS.451

129. Lysophospholipase L1 (2-acylglycerophosphoglycerol, n-C18:0)
   1-Acyl-sn-glycero-3-phosphoglycerol (n-C18:0) + H2O -> Glycerophosphoglycerol + H+ + octadecanoate (n-C18:0)  (cytosol)
   Genes: Aeromonas_bestiarum_S11_bc11__testmultiplegenomes.RAST.CDS.2009 or Aeromonas_bestiarum_S11_bc11__testmultiplegenomes.RAST.CDS.451

130. Lysophospholipase L1 (2-acylglycerophosphoglycerol, n-C18:1)
   1-Acyl-sn-glycero-3-phosphoglycerol (n-C18:1) + H2O -> Glycerophosphoglycerol + H+ + octadecenoate (n-C18:1)  (cytosol)
   Genes: Aeromonas_bestiarum_S11_bc11__testmultiplegenomes.RAST.CDS.2009 or Aeromonas_bestiarum_S11_bc11__testmultiplegenomes.RAST.CDS.451

131. Lysophospholipase L2 (2-acylglycerophosphotidate, n-C12:0), EC 3.1.1.5
   2-dodecanoyl-sn-glycerol 3-phosphate + H2O -> laurate + Glycerol 3-phosphate + 2 H+  (cytosol)
   Genes: Aeromonas_bestiarum_S11_bc11__testmultiplegenomes.RAST.CDS.2009 or Aeromonas_bestiarum_S11_bc11__testmultiplegenomes.RAST.CDS.451

132. Lysophospholipase L2 (2-acylglycerophosphotidate, n-C14:0), EC 3.1.1.5
   2-tetradecanoyl-sn-glycerol 3-phosphate + H2O -> Glycerol 3-phosphate + 2 H+ + tetradecanoate (n-C14:0)  (cytosol)
   Genes: Aeromonas_bestiarum_S11_bc11__testmultiplegenomes.RAST.CDS.2009 or Aeromonas_bestiarum_S11_bc11__testmultiplegenomes.RAST.CDS.451

133. Lysophospholipase L2 (2-acylglycerophosphotidate, n-C14:1), EC 3.1.1.5
   2-tetradec-7-enoyl-sn-glycerol 3-phosphate + H2O -> Glycerol 3-phosphate + 2 H+ + tetradecenoate (n-C14:1)  (cytosol)
   Genes: Aeromonas_bestiarum_S11_bc11__testmultiplegenomes.RAST.CDS.2009 or Aeromonas_bestiarum_S11_bc11__testmultiplegenomes.RAST.CDS.451

134. Lysophospholipase L2 (2-acylglycerophosphotidate, n-C16:0), EC 3.1.1.5
   2-hexadecanoyl-sn-glycerol 3-phosphate + H2O -> Glycerol 3-phosphate + 2 H+ + Hexadecanoate (n-C16:0)  (cytosol)
   Genes: Aeromonas_bestiarum_S11_bc11__testmultiplegenomes.RAST.CDS.2009 or Aeromonas_bestiarum_S11_bc11__testmultiplegenomes.RAST.CDS.451

135. Lysophospholipase L2 (2-acylglycerophosphotidate, n-C16:1)
   2-hexadec-9-enoyl-sn-glycerol 3-phosphate + H2O -> Glycerol 3-phosphate + 2 H+ + Hexadecenoate (n-C16:1)  (cytosol)
   Genes: Aeromonas_bestiarum_S11_bc11__testmultiplegenomes.RAST.CDS.2009 or Aeromonas_bestiarum_S11_bc11__testmultiplegenomes.RAST.CDS.451

136. Lysophospholipase L2 (2-acylglycerophosphotidate, n-C18:0), EC 3.1.1.5
   2-octadecanoyl-sn-glycerol 3-phosphate + H2O -> Glycerol 3-phosphate + 2 H+ + octadecanoate (n-C18:0)  (cytosol)
   Genes: Aeromonas_bestiarum_S11_bc11__testmultiplegenomes.RAST.CDS.2009 or Aeromonas_bestiarum_S11_bc11__testmultiplegenomes.RAST.CDS.451

137. Lysophospholipase L2 (2-acylglycerophosphotidate, n-C18:1)
   2-octadec-11-enoyl-sn-glycerol 3-phosphate + H2O -> Glycerol 3-phosphate + 2 H+ + octadecenoate (n-C18:1)  (cytosol)
   Genes: Aeromonas_bestiarum_S11_bc11__testmultiplegenomes.RAST.CDS.2009 or Aeromonas_bestiarum_S11_bc11__testmultiplegenomes.RAST.CDS.451

138. Lysophospholipase L2 (2-acylglycerophosphoethanolamine, n-C12:0)
   2-Acyl-sn-glycero-3-phosphoethanolamine (n-C12:0) + H2O -> laurate + sn-Glycero-3-phosphoethanolamine + H+  (cytosol)
   Genes: Aeromonas_bestiarum_S11_bc11__testmultiplegenomes.RAST.CDS.2009 or Aeromonas_bestiarum_S11_bc11__testmultiplegenomes.RAST.CDS.451

139. Lysophospholipase L2 (2-acylglycerophosphoethanolamine, n-C14:0)
   2-Acyl-sn-glycero-3-phosphoethanolamine (n-C14:0) + H2O -> sn-Glycero-3-phosphoethanolamine + H+ + tetradecanoate (n-C14:0)  (cytosol)
   Genes: Aeromonas_bestiarum_S11_bc11__testmultiplegenomes.RAST.CDS.2009 or Aeromonas_bestiarum_S11_bc11__testmultiplegenomes.RAST.CDS.451

140. Lysophospholipase L2 (2-acylglycerophosphoethanolamine, n-C14:1)
   2-Acyl-sn-glycero-3-phosphoethanolamine (n-C14:1) + H2O -> sn-Glycero-3-phosphoethanolamine + H+ + tetradecenoate (n-C14:1)  (cytosol)
   Genes: Aeromonas_bestiarum_S11_bc11__testmultiplegenomes.RAST.CDS.2009 or Aeromonas_bestiarum_S11_bc11__testmultiplegenomes.RAST.CDS.451

141. Lysophospholipase L2 (2-acylglycerophosphoethanolamine, n-C16:0), EC 3.1.1.5
   2-Acyl-sn-glycero-3-phosphoethanolamine (n-C16:0) + H2O -> sn-Glycero-3-phosphoethanolamine + H+ + Hexadecanoate (n-C16:0)  (cytosol)
   Genes: Aeromonas_bestiarum_S11_bc11__testmultiplegenomes.RAST.CDS.2009 or Aeromonas_bestiarum_S11_bc11__testmultiplegenomes.RAST.CDS.451

142. Lysophospholipase L2 (2-acylglycerophosphoethanolamine, n-C16:1)
   2-Acyl-sn-glycero-3-phosphoethanolamine (n-C16:1) + H2O -> sn-Glycero-3-phosphoethanolamine + H+ + Hexadecenoate (n-C16:1)  (cytosol)
   Genes: Aeromonas_bestiarum_S11_bc11__testmultiplegenomes.RAST.CDS.2009 or Aeromonas_bestiarum_S11_bc11__testmultiplegenomes.RAST.CDS.451

143. Lysophospholipase L2 (2-acylglycerophosphoethanolamine, n-C18:0), EC 3.1.1.5
   2-Acyl-sn-glycero-3-phosphoethanolamine (n-C18:0) + H2O -> sn-Glycero-3-phosphoethanolamine + H+ + octadecanoate (n-C18:0)  (cytosol)
   Genes: Aeromonas_bestiarum_S11_bc11__testmultiplegenomes.RAST.CDS.2009 or Aeromonas_bestiarum_S11_bc11__testmultiplegenomes.RAST.CDS.451

144. Lysophospholipase L2 (2-acylglycerophosphoethanolamine, n-C18:1)
   2-Acyl-sn-glycero-3-phosphoethanolamine (n-C18:1) + H2O -> sn-Glycero-3-phosphoethanolamine + H+ + octadecenoate (n-C18:1)  (cytosol)
   Genes: Aeromonas_bestiarum_S11_bc11__testmultiplegenomes.RAST.CDS.2009 or Aeromonas_bestiarum_S11_bc11__testmultiplegenomes.RAST.CDS.451

145. Lysophospholipase L2 (2-acylglycerophosphoglycerol, n-C12:0)
   2-Acyl-sn-glycero-3-phosphoglycerol (n-C12:0) + H2O -> laurate + Glycerophosphoglycerol + H+  (cytosol)
   Genes: Aeromonas_bestiarum_S11_bc11__testmultiplegenomes.RAST.CDS.2009 or Aeromonas_bestiarum_S11_bc11__testmultiplegenomes.RAST.CDS.451

146. Lysophospholipase L2 (2-acylglycerophosphoglycerol, n-C14:0)
   2-Acyl-sn-glycero-3-phosphoglycerol (n-C14:0) + H2O -> Glycerophosphoglycerol + H+ + tetradecanoate (n-C14:0)  (cytosol)
   Genes: Aeromonas_bestiarum_S11_bc11__testmultiplegenomes.RAST.CDS.2009 or Aeromonas_bestiarum_S11_bc11__testmultiplegenomes.RAST.CDS.451

147. Lysophospholipase L2 (2-acylglycerophosphoglycerol, n-C14:1)
   2-Acyl-sn-glycero-3-phosphoglycerol (n-C14:1) + H2O -> Glycerophosphoglycerol + H+ + tetradecenoate (n-C14:1)  (cytosol)
   Genes: Aeromonas_bestiarum_S11_bc11__testmultiplegenomes.RAST.CDS.2009 or Aeromonas_bestiarum_S11_bc11__testmultiplegenomes.RAST.CDS.451

148. Lysophospholipase L2 (2-acylglycerophosphoglycerol, n-C16:0)
   2-Acyl-sn-glycero-3-phosphoglycerol (n-C16:0) + H2O -> Glycerophosphoglycerol + H+ + Hexadecanoate (n-C16:0)  (cytosol)
   Genes: Aeromonas_bestiarum_S11_bc11__testmultiplegenomes.RAST.CDS.2009 or Aeromonas_bestiarum_S11_bc11__testmultiplegenomes.RAST.CDS.451

149. Lysophospholipase L2 (2-acylglycerophosphoglycerol, n-C16:1)
   2-Acyl-sn-glycero-3-phosphoglycerol (n-C16:1) + H2O -> Glycerophosphoglycerol + H+ + Hexadecenoate (n-C16:1)  (cytosol)
   Genes: Aeromonas_bestiarum_S11_bc11__testmultiplegenomes.RAST.CDS.2009 or Aeromonas_bestiarum_S11_bc11__testmultiplegenomes.RAST.CDS.451

150. Lysophospholipase L2 (2-acylglycerophosphoglycerol, n-C18:0)
   2-Acyl-sn-glycero-3-phosphoglycerol (n-C18:0) + H2O -> Glycerophosphoglycerol + H+ + octadecanoate (n-C18:0)  (cytosol)
   Genes: Aeromonas_bestiarum_S11_bc11__testmultiplegenomes.RAST.CDS.2009 or Aeromonas_bestiarum_S11_bc11__testmultiplegenomes.RAST.CDS.451

151. Lysophospholipase L2 (2-acylglycerophosphoglycerol, n-C18:1)
   2-Acyl-sn-glycero-3-phosphoglycerol (n-C18:1) + H2O -> Glycerophosphoglycerol + H+ + octadecenoate (n-C18:1)  (cytosol)
   Genes: Aeromonas_bestiarum_S11_bc11__testmultiplegenomes.RAST.CDS.2009 or Aeromonas_bestiarum_S11_bc11__testmultiplegenomes.RAST.CDS.451

152. Malonyl-ACP synthase
   Acetoacetyl-ACP + CO2 + CoA -> Acetyl-CoA + H+ + Malonyl-[acyl-carrier protein]  (cytosol)
   Genes: Aeromonas_bestiarum_S11_bc11__testmultiplegenomes.RAST.CDS.3835 or Aeromonas_bestiarum_S11_bc11__testmultiplegenomes.RAST.CDS.2539